A KEGG organism pathway
Organism: Phenylobacterium zucineum (Prokaryotes > Bacteria > Alphaproteobacteria > Phenylobacterium)
Genes are placed on KEGG's reference pathway by orthology. The organism may not use every step.

Reaction sequence 1 (genes listed for only part of it)
(1) GTP => Formamidopyrimidine nucleoside triphosphate. GTP + H2O <=> Formamidopyrimidine nucleoside triphosphate (R00428, EC 3.5.4.16). Catalysed by GTP cyclohydrolase IA: PHZ_c0417, PHZ_p0129, folE (PHZ_c3118).
(2) Formamidopyrimidine nucleoside triphosphate => 2,5-Diaminopyrimidine nucleoside triphosphate. Formamidopyrimidine nucleoside triphosphate + H2O <=> 2,5-Diaminopyrimidine nucleoside triphosphate + Formate (R05046, EC 3.5.4.16). Catalysed by GTP cyclohydrolase IA: PHZ_c0417, PHZ_p0129, folE.
(3) 2,5-Diaminopyrimidine nucleoside triphosphate <=> 2,5-Diamino-6-(5'-triphosphoryl-3',4'-trihydroxy-2'-oxopentyl)-amino-4-oxopyrimidine (R05048, EC 3.5.4.16). Catalysed by GTP cyclohydrolase IA: PHZ_c0417, PHZ_p0129, folE.
(4) 2,5-Diamino-6-(5'-triphosphoryl-3',4'-trihydroxy-2'-oxopentyl)-amino-4-oxopyrimidine => 7,8-Dihydroneopterin 3'-triphosphate. 7,8-Dihydroneopterin 3'-triphosphate + H2O <=> 2,5-Diamino-6-(5'-triphosphoryl-3',4'-trihydroxy-2'-oxopentyl)-amino-4-oxopyrimidine (R04639, EC 3.5.4.16). Catalysed by GTP cyclohydrolase IA: PHZ_c0417, PHZ_p0129, folE.
(5) 7,8-Dihydroneopterin 3'-triphosphate => Dihydroneopterin phosphate. Reaction R04638. No gene is listed for this step.
(6) Dihydroneopterin phosphate => 7,8-Dihydroneopterin. Reaction R04621. No gene is listed for this step.
  Alternative to steps 5-6: 7,8-Dihydroneopterin 3'-triphosphate => 7,8-Dihydroneopterin. 7,8-Dihydroneopterin 3'-triphosphate + 3 H2O <=> 7,8-Dihydroneopterin + 3 Orthophosphate (R04620, EC 3.1.3.1). Catalysed by alkaline phosphatase D: phoD (PHZ_c2444), PHZ_c0412.
(7) 7,8-Dihydroneopterin => 6-(Hydroxymethyl)-7,8-dihydropterin. 7,8-Dihydroneopterin <=> Glycolaldehyde + 6-(Hydroxymethyl)-7,8-dihydropterin (R03504, EC 4.1.2.25). Catalysed by 7,8-dihydroneopterin aldolase/epimerase/oxygenase: PHZ_c2849.
(8) 6-(Hydroxymethyl)-7,8-dihydropterin => 6-Hydroxymethyl-7,8-dihydropterin diphosphate. ATP + 6-(Hydroxymethyl)-7,8-dihydropterin <=> AMP + 6-Hydroxymethyl-7,8-dihydropterin diphosphate (R03503, EC 2.7.6.3). Catalysed by 2-amino-4-hydroxy-6-hydroxymethyldihydropteridine diphosphokinase: folK (PHZ_c1883).
(9) From the product of step 7: 6-(Hydroxymethyl)-7,8-dihydropterin => Dihydropteroate. 6-(Hydroxymethyl)-7,8-dihydropterin + 4-Aminobenzoate <=> Dihydropteroate + H2O (R03066, EC 2.5.1.15). Catalysed by dihydropteroate synthase: folP (PHZ_c3282).
(10) From the product of step 8: 6-Hydroxymethyl-7,8-dihydropterin diphosphate => Dihydropteroate. 6-Hydroxymethyl-7,8-dihydropterin diphosphate + 4-Aminobenzoate <=> Diphosphate + Dihydropteroate (R03067, EC 2.5.1.15). Catalysed by dihydropteroate synthase: folP.
(11) Dihydropteroate => Dihydrofolate. ATP + Dihydropteroate + L-Glutamate <=> ADP + Orthophosphate + Dihydrofolate (R02237, EC 6.3.2.12, 6.3.2.17). Catalysed by dihydrofolate synthase / folylpolyglutamate synthase: PHZ_c0198.
(12) Dihydrofolate <=> Tetrahydrofolate. Tetrahydrofolate + NAD+ <=> Dihydrofolate + NADH + H+ (R00936, EC 1.5.1.3). Catalysed by dihydrofolate reductase: folA (PHZ_c0817). Alternatively: Tetrahydrofolate + NADP+ <=> Dihydrofolate + NADPH + H+ (R00939, EC 1.5.1.3). Catalysed by dihydrofolate reductase: folA.

Reaction sequence 2
(1) GTP => Formamidopyrimidine nucleoside triphosphate. Reaction R00428 (PHZ_c0417, PHZ_p0129, folE), as in step 1 of reaction sequence 1.
(2) Formamidopyrimidine nucleoside triphosphate => 2,5-Diaminopyrimidine nucleoside triphosphate. Reaction R05046 (PHZ_c0417, PHZ_p0129, folE), as in step 2 of reaction sequence 1.
(3) 2,5-Diaminopyrimidine nucleoside triphosphate => 2,5-Diamino-6-(5'-triphosphoryl-3',4'-trihydroxy-2'-oxopentyl)-amino-4-oxopyrimidine. Reaction R05048 (PHZ_c0417, PHZ_p0129, folE), as in step 3 of reaction sequence 1.
(4) 2,5-Diamino-6-(5'-triphosphoryl-3',4'-trihydroxy-2'-oxopentyl)-amino-4-oxopyrimidine => 7,8-Dihydroneopterin 3'-triphosphate. Reaction R04639 (PHZ_c0417, PHZ_p0129, folE), as in step 4 of reaction sequence 1.
(5) 7,8-Dihydroneopterin 3'-triphosphate => 6-Carboxy-5,6,7,8-tetrahydropterin. 7,8-Dihydroneopterin 3'-triphosphate + H2O <=> 6-Carboxy-5,6,7,8-tetrahydropterin + Acetaldehyde + Triphosphate (R09959, EC 4.1.2.50). Catalysed by 6-pyruvoyltetrahydropterin/6-carboxytetrahydropterin synthase: PHZ_c2742, PHZ_c0700.
(6) 6-Carboxy-5,6,7,8-tetrahydropterin => 7-Carboxy-7-carbaguanine. 6-Carboxy-5,6,7,8-tetrahydropterin <=> 7-Carboxy-7-carbaguanine + Ammonia (R10002, EC 4.3.99.3). Catalysed by 7-carboxy-7-deazaguanine synthase: PHZ_c2743.
(7) 7-Carboxy-7-carbaguanine => 7-Cyano-7-carbaguanine. 2 ATP + Ammonia + 7-Carboxy-7-carbaguanine <=> 2 AMP + 2 Diphosphate + 7-Cyano-7-carbaguanine (R09978, EC 6.3.4.20). Catalysed by 7-cyano-7-deazaguanine synthase: PHZ_c2744.
(8) 7-Cyano-7-carbaguanine => 7-Aminomethyl-7-carbaguanine. 7-Aminomethyl-7-carbaguanine + 2 NADP+ <=> 7-Cyano-7-carbaguanine + 2 NADPH + 2 H+ (R07605, EC 1.7.1.13). Catalysed by 7-cyano-7-deazaguanine reductase: PHZ_c2228.

Reaction sequence 3
(1) GTP => (8S)-3',8-Cyclo-7,8-dihydroguanosine 5'-triphosphate. GTP + S-Adenosyl-L-methionine + Reduced acceptor <=> (8S)-3',8-Cyclo-7,8-dihydroguanosine 5'-triphosphate + 5'-Deoxyadenosine + L-Methionine + Acceptor (R09394, EC 4.1.99.22). Catalysed by GTP 3',8-cyclase: moaA (PHZ_c0280).
(2) (8S)-3',8-Cyclo-7,8-dihydroguanosine 5'-triphosphate => Precursor Z. (8S)-3',8-Cyclo-7,8-dihydroguanosine 5'-triphosphate + H2O <=> Precursor Z + Diphosphate (R11372, EC 4.6.1.17). Catalysed by cyclic pyranopterin monophosphate synthase: PHZ_c0276.
(3) Precursor Z => Molybdopterin. Precursor Z + 2 Thiocarboxy-[sulfur-carrier protein] <=> Molybdopterin + 2 Sulfur-carrier protein (R09395, EC 2.8.1.12). Catalysed by molybdopterin synthase catalytic subunit: PHZ_c0278.
(4) Molybdopterin => Adenylated molybdopterin. ATP + Molybdopterin <=> Diphosphate + Adenylated molybdopterin (R09726, EC 2.7.7.75). Catalysed by molybdopterin adenylyltransferase: PHZ_c0682, moeB (PHZ_c0277).
(5) Adenylated molybdopterin => Molybdoenzyme molybdenum cofactor. Adenylated molybdopterin + Molybdate <=> Molybdoenzyme molybdenum cofactor + AMP + H2O (R09735, EC 2.10.1.1). Catalysed by molybdopterin molybdotransferase: moeA (PHZ_c0275).

Further reactions
  GTP => 2,5-Diamino-6-(5-phospho-D-ribosylamino)pyrimidin-4(3H)-one. GTP + 4 H2O <=> Formate + 2,5-Diamino-6-(5-phospho-D-ribosylamino)pyrimidin-4(3H)-one + 2 Orthophosphate (R00425, EC 3.5.4.25). Catalysed by 3,4-dihydroxy 2-butanone 4-phosphate synthase / GTP cyclohydrolase II: ribAB (PHZ_c3296).
  7,8-Dihydroneopterin 3'-triphosphate => 6-Pyruvoyltetrahydropterin. 7,8-Dihydroneopterin 3'-triphosphate <=> 6-Pyruvoyltetrahydropterin + Triphosphate (R04286, EC 4.2.3.12). Catalysed by 6-pyruvoyltetrahydropterin/6-carboxytetrahydropterin synthase: PHZ_c2742, PHZ_c0700.
  7,8-Dihydroneopterin => 7,8-Dihydroxanthopterin. 7,8-Dihydroneopterin + Oxygen <=> 7,8-Dihydroxanthopterin + Formate + Glycolaldehyde (R11037, EC 1.13.11.81). Catalysed by 7,8-dihydroneopterin aldolase/epimerase/oxygenase: PHZ_c2849.
  7,8-Dihydroneopterin <=> 7,8-Dihydromonapterin (R11073, EC 5.1.99.8). Catalysed by 7,8-dihydroneopterin aldolase/epimerase/oxygenase: PHZ_c2849.
  Dihydrofolate <=> Folate. Dihydrofolate + NAD+ <=> Folate + NADH + H+ (R02235, EC 1.5.1.3). Catalysed by dihydrofolate reductase: folA.
  Folate => Tetrahydrofolate. Tetrahydrofolate + 2 NAD+ <=> Folate + 2 NADH + 2 H+ (R00937, EC 1.5.1.3). Catalysed by dihydrofolate reductase: folA.
  Tetrahydrofolate <=> THF-L-glutamate. ATP + Tetrahydrofolate + L-Glutamate <=> ADP + Orthophosphate + THF-L-glutamate (R00942, EC 6.3.2.17). Catalysed by dihydrofolate synthase / folylpolyglutamate synthase: PHZ_c0198.
  Folate => Tetrahydrofolate. Tetrahydrofolate + 2 NADP+ <=> Folate + 2 NADPH + 2 H+ (R00940, EC 1.5.1.3). Catalysed by dihydrofolate reductase: folA.
  Dihydrofolate <=> Folate. Dihydrofolate + NADP+ <=> Folate + NADPH + H+ (R02236, EC 1.5.1.3). Catalysed by dihydrofolate reductase: folA.
  Tetrahydrobiopterin => 4a-Hydroxytetrahydrobiopterin. L-Phenylalanine + Tetrahydrobiopterin + Oxygen <=> L-Tyrosine + 4a-Hydroxytetrahydrobiopterin (R07211, EC 1.14.16.1). Catalysed by phenylalanine-4-hydroxylase: phhA (PHZ_c1409).
  4a-Hydroxytetrahydrobiopterin => Dihydrobiopterin. 4a-Hydroxytetrahydrobiopterin <=> Dihydrobiopterin + H2O (R04734, EC 4.2.1.96). Catalysed by 4a-hydroxytetrahydrobiopterin dehydratase: PHZ_c0077.
  7,8-Dihydrobiopterin => Tetrahydrobiopterin. Tetrahydrobiopterin + NADP+ <=> 7,8-Dihydrobiopterin + NADPH + H+ (R11765, EC 1.5.1.3). Catalysed by dihydrofolate reductase: folA.
  Molybdoenzyme molybdenum cofactor => Guanylyl molybdenum cofactor. Molybdoenzyme molybdenum cofactor + GTP <=> Guanylyl molybdenum cofactor + Diphosphate (R11581, EC 2.7.7.77). Catalysed by molybdenum cofactor guanylyltransferase: mobA (PHZ_c0702).
  Molybdoenzyme molybdenum cofactor => Cytidylyl molybdenum cofactor. Molybdoenzyme molybdenum cofactor + CTP <=> Cytidylyl molybdenum cofactor + Diphosphate (R11582, EC 2.7.7.76). Catalysed by molybdenum cofactor cytidylyltransferase: PHZ_c0281.
  Chorismate => 4-Amino-4-deoxychorismate. Chorismate + L-Glutamine <=> 4-Amino-4-deoxychorismate + L-Glutamate (R01716, EC 2.6.1.85). Catalysed by para-aminobenzoate synthetase / 4-amino-4-deoxychorismate lyase: pabB (PHZ_c2391).
  4-Amino-4-deoxychorismate => 4-Aminobenzoate. 4-Amino-4-deoxychorismate <=> 4-Aminobenzoate + Pyruvate (R05553, EC 4.1.3.38). Catalysed by para-aminobenzoate synthetase / 4-amino-4-deoxychorismate lyase: pabB.
  THF-polyglutamate <=> THF-polyglutamate. ATP + THF-polyglutamate(n) + L-Glutamate <=> ADP + Orthophosphate + THF-polyglutamate(n+1) (R04241, EC 6.3.2.17). Catalysed by dihydrofolate synthase / folylpolyglutamate synthase: PHZ_c0198.

The pathway described above: Folate biosynthesis - Phenylobacterium zucineum
KEGG pathway pzu00790
Class: Metabolism > Metabolism of cofactors and vitamins

Modules complete in this genome
  Tetrahydrofolate biosynthesis, GTP => THF (M00126)
  Molybdenum cofactor biosynthesis, GTP => molybdenum cofactor (M00880)
  PreQ1 biosynthesis, GTP => 7-Aminomethyl-7-deazaguanine (M00988)
